# F775_17920 targets

Organism: Aegilops tauschii
Source: PlantRegMap
Method: promoter scan with the factor's binding motif, no further support

Genes with the motif in their promoter (1561):
F775_15601, EPlATAG00000003008, EPlATAG00000002979, EPlATAG00000002387, EPlATAG00000002582, F775_23601, F775_06185, F775_12994, EPlATAG00000001202, EPlATAG00000001694, EPlATAG00000000086, F775_17145, EPlATAG00000000566, EPlATAG00000001440, F775_16060, EPlATAG00000000887, F775_24379, EPlATAG00000001173, EPlATAG00000000621, EPlATAG00000001137, F775_17288, EPlATAG00000001518, EPlATAG00000001654, EPlATAG00000001480, EPlATAG00000001144,
EPlATAG00000001705, EPlATAG00000001414, EPlATAG00000000709, EPlATAG00000002557, EPlATAG00000000034, EPlATAG00000002540, EPlATAG00000002980, EPlATAG00000001195, EPlATAG00000003024, EPlATAG00000001332, EPlATAG00000002478, EPlATAG00000002608, EPlATAG00000002638, F775_31090, EPlATAG00000001738, EPlATAG00000002566, EPlATAG00000001039, F775_14532, EPlATAG00000001346, F775_20335, F775_10963, F775_27140, F775_44066, EPlATAG00000000278, EPlATAG00000002548,
EPlATAG00000000978, EPlATAG00000001423, F775_13564, EPlATAG00000000700, F775_21904, F775_32449, EPlATAG00000000368, EPlATAG00000002249, EPlATAG00000002869, EPlATAG00000002323, EPlATAG00000001814, EPlATAG00000002391, EPlATAG00000002944, F775_23144, EPlATAG00000001858, EPlATAG00000002359, F775_10220, EPlATAG00000002981, EPlATAG00000001080, F775_03251, EPlATAG00000002607, EPlATAG00000001890, EPlATAG00000002999, EPlATAG00000000660, EPlATAG00000000603,
EPlATAG00000001069, EPlATAG00000001460, EPlATAG00000000013, EPlATAG00000001754, F775_07823, EPlATAG00000000763, EPlATAG00000001993, F775_32725, EPlATAG00000001590, EPlATAG00000000675, EPlATAG00000002170, F775_05334, EPlATAG00000000127, EPlATAG00000001762, EPlATAG00000002597, EPlATAG00000001309, EPlATAG00000000938, F775_27746, EPlATAG00000002810, F775_33068, F775_14043, EPlATAG00000002464, F775_02377, EPlATAG00000001150, EPlATAG00000000323,
EPlATAG00000002682, F775_14538, EPlATAG00000000592, EPlATAG00000002101, EPlATAG00000001646, EPlATAG00000002701, EPlATAG00000001400, EPlATAG00000002729, EPlATAG00000000557, F775_25344, EPlATAG00000000500, EPlATAG00000000203, EPlATAG00000000526, F775_44085, EPlATAG00000000957, F775_25030, EPlATAG00000000485, EPlATAG00000000384, EPlATAG00000001658, F775_28925, F775_13582, F775_12966, EPlATAG00000000364, EPlATAG00000000491, EPlATAG00000000531,
EPlATAG00000003042, EPlATAG00000002002, EPlATAG00000001426, EPlATAG00000000728, F775_21233, EPlATAG00000001567, EPlATAG00000001327, EPlATAG00000001563, F775_26400, F775_08680, F775_27978, EPlATAG00000002412, EPlATAG00000002935, EPlATAG00000001251, EPlATAG00000000625, EPlATAG00000002977, EPlATAG00000001089, EPlATAG00000000834, EPlATAG00000002594, EPlATAG00000002284, F775_09209, F775_15027, EPlATAG00000001260, EPlATAG00000001972, EPlATAG00000000052,
EPlATAG00000001691, EPlATAG00000002295, EPlATAG00000002856, EPlATAG00000001770, EPlATAG00000001058, EPlATAG00000001036, F775_04374, F775_19224, EPlATAG00000000570, F775_23479, EPlATAG00000001237, F775_15701, EPlATAG00000001121, EPlATAG00000002334, EPlATAG00000002106, EPlATAG00000001179, EPlATAG00000002418, EPlATAG00000001974, EPlATAG00000001430, EPlATAG00000001182, EPlATAG00000001521, EPlATAG00000000655, EPlATAG00000000470, EPlATAG00000001701, EPlATAG00000000601,
EPlATAG00000000836, EPlATAG00000001698, EPlATAG00000002230, EPlATAG00000000001, F775_25018, EPlATAG00000000055, F775_19786, F775_03032, EPlATAG00000000521, F775_24845, EPlATAG00000001220, EPlATAG00000000050, EPlATAG00000001875, EPlATAG00000001041, F775_01826, EPlATAG00000000811, F775_24329, EPlATAG00000001410, EPlATAG00000002023, F775_20966, F775_22552, EPlATAG00000000522, F775_00709, EPlATAG00000003093, EPlATAG00000000589,
EPlATAG00000000599, EPlATAG00000001616, EPlATAG00000001623, EPlATAG00000000664, F775_07916, EPlATAG00000000883, F775_08297, F775_09899, F775_43364, EPlATAG00000002581, EPlATAG00000001233, F775_05459, EPlATAG00000001550, F775_12141, EPlATAG00000002929, EPlATAG00000000186, F775_32604, EPlATAG00000001580, EPlATAG00000001491, EPlATAG00000002635, EPlATAG00000002808, EPlATAG00000002593, EPlATAG00000001447, EPlATAG00000000604, F775_23398,
F775_03559, F775_07057, EPlATAG00000001204, EPlATAG00000000822, EPlATAG00000000263, EPlATAG00000000691, EPlATAG00000002967, F775_16198, EPlATAG00000001507, F775_29276, EPlATAG00000002200, EPlATAG00000002591, F775_20381, F775_01107, EPlATAG00000001157, EPlATAG00000001729, EPlATAG00000002300, EPlATAG00000001417, EPlATAG00000000313, F775_19630, EPlATAG00000000605, EPlATAG00000001054, EPlATAG00000002367, EPlATAG00000001913, EPlATAG00000000912,
EPlATAG00000001380, EPlATAG00000002048, EPlATAG00000001690, EPlATAG00000000023, F775_06173, EPlATAG00000001235, EPlATAG00000000087, EPlATAG00000001356, EPlATAG00000002511, EPlATAG00000001126, EPlATAG00000002331, EPlATAG00000001643, F775_08188, EPlATAG00000002895, F775_26960, EPlATAG00000001969, EPlATAG00000002459, F775_28165, F775_00769, EPlATAG00000002952, EPlATAG00000001795, EPlATAG00000002063, EPlATAG00000002228, F775_18636, EPlATAG00000001090,
F775_27010, EPlATAG00000002448, EPlATAG00000000809, F775_07119, EPlATAG00000002177, F775_29709, EPlATAG00000000489, EPlATAG00000000591, F775_18816, EPlATAG00000000939, EPlATAG00000001406, EPlATAG00000000927, F775_44016, EPlATAG00000000552, EPlATAG00000000215, F775_16915, EPlATAG00000002019, EPlATAG00000000284, EPlATAG00000001721, EPlATAG00000002495, EPlATAG00000000213, F775_18494, F775_06827, F775_28696, EPlATAG00000002585,
EPlATAG00000001162, EPlATAG00000001001, EPlATAG00000002807, EPlATAG00000002497, F775_23672, EPlATAG00000002821, EPlATAG00000001819, EPlATAG00000002466, EPlATAG00000001473, EPlATAG00000002498, EPlATAG00000001544, F775_23729, F775_23882, EPlATAG00000001779, EPlATAG00000001898, EPlATAG00000001668, EPlATAG00000000160, EPlATAG00000002320, EPlATAG00000002472, EPlATAG00000002084, EPlATAG00000001492, EPlATAG00000000559, EPlATAG00000001143, EPlATAG00000001674, EPlATAG00000001805,
F775_15425, F775_28304, EPlATAG00000003045, EPlATAG00000002350, F775_18773, EPlATAG00000000586, EPlATAG00000001341, EPlATAG00000000770, EPlATAG00000002744, EPlATAG00000002381, F775_23072, EPlATAG00000002600, EPlATAG00000000073, EPlATAG00000002670, EPlATAG00000001530, EPlATAG00000002959, EPlATAG00000000751, EPlATAG00000002223, F775_24525, EPlATAG00000000249, F775_04877, EPlATAG00000000020, EPlATAG00000000441, EPlATAG00000002171, EPlATAG00000002962,
EPlATAG00000001989, EPlATAG00000000789, EPlATAG00000001784, F775_43981, EPlATAG00000001538, EPlATAG00000002489, F775_30127, EPlATAG00000000403, EPlATAG00000000105, EPlATAG00000002691, EPlATAG00000002652, EPlATAG00000000825, EPlATAG00000000947, EPlATAG00000001368, EPlATAG00000001792, EPlATAG00000002397, F775_01686, EPlATAG00000002120, EPlATAG00000002067, EPlATAG00000001050, EPlATAG00000001602, EPlATAG00000001391, EPlATAG00000003086, EPlATAG00000002654, EPlATAG00000000616,
EPlATAG00000002446, EPlATAG00000001885, F775_01983, EPlATAG00000002771, EPlATAG00000001468, EPlATAG00000002465, F775_19818, EPlATAG00000000835, EPlATAG00000002538, EPlATAG00000001734, EPlATAG00000001149, F775_09426, EPlATAG00000001131, EPlATAG00000000306, F775_04169, F775_15228, EPlATAG00000000893, EPlATAG00000000670, EPlATAG00000000318, EPlATAG00000000578, F775_05102, F775_10677, EPlATAG00000002590, EPlATAG00000002453, EPlATAG00000002530,
EPlATAG00000000339, EPlATAG00000000869, EPlATAG00000003096, EPlATAG00000000640, EPlATAG00000000477, F775_20844, EPlATAG00000001882, EPlATAG00000002255, EPlATAG00000000842, EPlATAG00000002162, EPlATAG00000003001, F775_06814, F775_43059, F775_11665, EPlATAG00000000931, EPlATAG00000002302, EPlATAG00000001477, EPlATAG00000000372, F775_15749, EPlATAG00000000759, F775_11497, F775_31981, EPlATAG00000002502, F775_42321, F775_27656,
F775_13664, EPlATAG00000001047, F775_00248, EPlATAG00000002406, EPlATAG00000002834, EPlATAG00000002053, EPlATAG00000001662, F775_18875, F775_43403, EPlATAG00000001997, F775_16152, EPlATAG00000000933, EPlATAG00000000613, EPlATAG00000002315, F775_28267, EPlATAG00000002840, F775_32748, EPlATAG00000002429, F775_13049, F775_21689, EPlATAG00000000632, EPlATAG00000000484, EPlATAG00000000746, F775_26525, EPlATAG00000000716,
EPlATAG00000002021, F775_10808, EPlATAG00000002245, F775_31699, EPlATAG00000000647, F775_15418, EPlATAG00000000158, EPlATAG00000001453, F775_18687, F775_23015, EPlATAG00000000980, F775_42641, EPlATAG00000001443, F775_11691, EPlATAG00000002026, EPlATAG00000002894, EPlATAG00000003003, EPlATAG00000000483, F775_03300, F775_16291, F775_13218, F775_30638, EPlATAG00000001385, EPlATAG00000002189, EPlATAG00000000879,
EPlATAG00000001381, EPlATAG00000003062, EPlATAG00000001980, F775_11723, EPlATAG00000000802, EPlATAG00000001037, F775_13322, EPlATAG00000001702, EPlATAG00000002804, F775_25005, F775_10132, EPlATAG00000001355, EPlATAG00000000935, F775_25329, EPlATAG00000001546, EPlATAG00000003098, EPlATAG00000001619, EPlATAG00000001027, F775_31325, F775_00753, F775_32612, EPlATAG00000000330, EPlATAG00000000661, F775_14552, EPlATAG00000003110,
F775_22381, EPlATAG00000000906, F775_17665, F775_27591, EPlATAG00000000289, F775_10775, EPlATAG00000001399, F775_32036, EPlATAG00000002896, EPlATAG00000002321, F775_12204, EPlATAG00000001970, EPlATAG00000002761, EPlATAG00000000173, EPlATAG00000000327, EPlATAG00000001303, EPlATAG00000002524, EPlATAG00000002402, F775_44020, EPlATAG00000001184, EPlATAG00000003092, EPlATAG00000001128, EPlATAG00000002875, F775_25375, F775_21914,
EPlATAG00000002911, EPlATAG00000000868, F775_07853, EPlATAG00000002368, EPlATAG00000000801, F775_07626, EPlATAG00000002781, F775_31769, EPlATAG00000001161, EPlATAG00000000045, EPlATAG00000002196, F775_31033, EPlATAG00000001831, EPlATAG00000002835, EPlATAG00000000950, EPlATAG00000002757, F775_32364, F775_32252, EPlATAG00000000075, EPlATAG00000000671, EPlATAG00000001592, EPlATAG00000001323, EPlATAG00000001033, EPlATAG00000001188, EPlATAG00000001758,
F775_27543, EPlATAG00000001880, EPlATAG00000000970, EPlATAG00000000817, F775_22403, F775_22681, EPlATAG00000001403, EPlATAG00000000627, EPlATAG00000002802, EPlATAG00000002572, F775_00678, EPlATAG00000001892, EPlATAG00000003099, F775_08449, EPlATAG00000001551, EPlATAG00000000269, EPlATAG00000002233, EPlATAG00000000258, EPlATAG00000002587, EPlATAG00000002066, EPlATAG00000000190, EPlATAG00000001605, EPlATAG00000001666, EPlATAG00000002357, EPlATAG00000002280,
EPlATAG00000000585, EPlATAG00000002224, EPlATAG00000002951, EPlATAG00000000543, F775_07246, EPlATAG00000002281, EPlATAG00000000590, EPlATAG00000001083, EPlATAG00000003046, EPlATAG00000002963, EPlATAG00000002272, F775_10667, F775_12860, EPlATAG00000001621, EPlATAG00000001891, EPlATAG00000001842, F775_06403, EPlATAG00000002676, EPlATAG00000001133, EPlATAG00000000385, EPlATAG00000002083, EPlATAG00000001192, EPlATAG00000000884, EPlATAG00000002759, EPlATAG00000000130,
EPlATAG00000002195, EPlATAG00000000341, EPlATAG00000000475, EPlATAG00000002602, F775_28529, EPlATAG00000010101, EPlATAG00000001837, EPlATAG00000001418, EPlATAG00000000074, EPlATAG00000002041, EPlATAG00000001334, EPlATAG00000002853, EPlATAG00000000220, EPlATAG00000000840, EPlATAG00000002488, F775_31559, EPlATAG00000000218, EPlATAG00000000981, EPlATAG00000000712, EPlATAG00000001016, EPlATAG00000001839, EPlATAG00000003049, F775_31867, EPlATAG00000002657, EPlATAG00000002506,
EPlATAG00000001856, EPlATAG00000001768, EPlATAG00000000181, EPlATAG00000002382, EPlATAG00000002779, EPlATAG00000002941, EPlATAG00000002256, EPlATAG00000002918, EPlATAG00000001387, F775_19706, F775_06807, EPlATAG00000001536, EPlATAG00000000248, F775_16150, EPlATAG00000001297, EPlATAG00000000091, EPlATAG00000002236, EPlATAG00000002993, EPlATAG00000001718, EPlATAG00000001707, EPlATAG00000000331, F775_52211, F775_11656, EPlATAG00000001786, F775_02930,
EPlATAG00000001284, EPlATAG00000003107, F775_15526, F775_07225, F775_25843, EPlATAG00000001463, EPlATAG00000001809, EPlATAG00000000193, F775_11592, EPlATAG00000001921, EPlATAG00000000513, F775_18385, EPlATAG00000000480, EPlATAG00000001810, EPlATAG00000001926, EPlATAG00000002172, EPlATAG00000000683, EPlATAG00000002920, EPlATAG00000002338, EPlATAG00000001846, F775_15093, EPlATAG00000002708, EPlATAG00000002229, EPlATAG00000000772, EPlATAG00000001062,
EPlATAG00000001111, EPlATAG00000001065, EPlATAG00000001475, EPlATAG00000002112, EPlATAG00000001476, EPlATAG00000002858, EPlATAG00000000507, EPlATAG00000002094, EPlATAG00000000729, EPlATAG00000002684, EPlATAG00000002340, EPlATAG00000002505, EPlATAG00000001402, EPlATAG00000000730, EPlATAG00000001446, EPlATAG00000003048, F775_25039, EPlATAG00000001771, EPlATAG00000002293, EPlATAG00000002994, EPlATAG00000000080, EPlATAG00000000084, EPlATAG00000000222, EPlATAG00000001717, EPlATAG00000002137,
EPlATAG00000002923, EPlATAG00000001589, F775_32408, EPlATAG00000000447, EPlATAG00000001073, EPlATAG00000001091, EPlATAG00000001382, EPlATAG00000002960, EPlATAG00000002525, EPlATAG00000001976, F775_24383, EPlATAG00000001827, EPlATAG00000001351, EPlATAG00000000973, EPlATAG00000000994, EPlATAG00000001714, EPlATAG00000001778, EPlATAG00000002620, EPlATAG00000000171, EPlATAG00000001733, EPlATAG00000002848, EPlATAG00000002337, EPlATAG00000001961, EPlATAG00000002074, EPlATAG00000001302,
EPlATAG00000010015, EPlATAG00000000940, F775_14127, F775_00747, EPlATAG00000002242, EPlATAG00000000539, EPlATAG00000002854, EPlATAG00000002974, EPlATAG00000001435, EPlATAG00000003011, EPlATAG00000002887, EPlATAG00000001350, EPlATAG00000002413, EPlATAG00000002093, EPlATAG00000000697, EPlATAG00000001450, F775_31245, F775_14189, F775_01089, EPlATAG00000002122, EPlATAG00000000032, EPlATAG00000001085, F775_32622, F775_12816, F775_52414,
EPlATAG00000002345, EPlATAG00000001879, EPlATAG00000000580, EPlATAG00000001012, EPlATAG00000000705, EPlATAG00000000427, EPlATAG00000001207, EPlATAG00000002882, EPlATAG00000002842, EPlATAG00000001482, EPlATAG00000001354, EPlATAG00000002316, EPlATAG00000001313, EPlATAG00000002156, EPlATAG00000002749, EPlATAG00000000725, EPlATAG00000001867, F775_10609, EPlATAG00000001166, F775_04627, EPlATAG00000002521, EPlATAG00000002428, EPlATAG00000002681, EPlATAG00000002234, EPlATAG00000001045,
EPlATAG00000000321, EPlATAG00000001748, EPlATAG00000002355, EPlATAG00000001785, EPlATAG00000001661, EPlATAG00000001673, EPlATAG00000003102, EPlATAG00000002866, EPlATAG00000002716, EPlATAG00000000396, EPlATAG00000002375, EPlATAG00000001967, EPlATAG00000000465, EPlATAG00000000099, EPlATAG00000000381, EPlATAG00000000853, EPlATAG00000001935, EPlATAG00000003082, F775_09303, F775_08296, F775_06386, EPlATAG00000002108, EPlATAG00000002092, EPlATAG00000000651, F775_21415,
EPlATAG00000000028, EPlATAG00000001804, EPlATAG00000000503, F775_03819, EPlATAG00000001743, EPlATAG00000000342, EPlATAG00000001257, EPlATAG00000000014, EPlATAG00000000915, EPlATAG00000001390, EPlATAG00000002173, EPlATAG00000000936, EPlATAG00000002809, EPlATAG00000002968, EPlATAG00000000976, F775_08643, EPlATAG00000001829, EPlATAG00000000375, EPlATAG00000000896, EPlATAG00000000401, EPlATAG00000002752, EPlATAG00000000355, F775_08677, EPlATAG00000000179, EPlATAG00000001931,
F775_43559, EPlATAG00000002051, F775_24801, EPlATAG00000001452, F775_03364, EPlATAG00000000774, EPlATAG00000001822, EPlATAG00000000659, EPlATAG00000001348, EPlATAG00000002998, EPlATAG00000002274, F775_25116, F775_11644, F775_10650, F775_12739, EPlATAG00000000300, EPlATAG00000000777, F775_42475, EPlATAG00000001535, F775_33118, EPlATAG00000000824, F775_27397, F775_24859, F775_07703, EPlATAG00000002769,
EPlATAG00000001791, EPlATAG00000001579, EPlATAG00000001461, EPlATAG00000001411, EPlATAG00000002750, EPlATAG00000000681, F775_15455, EPlATAG00000001122, F775_32815, EPlATAG00000001194, F775_15829, F775_17915, EPlATAG00000000340, EPlATAG00000002463, F775_42646, EPlATAG00000001268, EPlATAG00000001110, F775_05398, EPlATAG00000000070, EPlATAG00000001168, EPlATAG00000001992, EPlATAG00000000648, EPlATAG00000002919, EPlATAG00000001587, EPlATAG00000000043,
EPlATAG00000001747, F775_08767, EPlATAG00000001763, EPlATAG00000002452, F775_09427, EPlATAG00000001496, F775_03171, EPlATAG00000002290, F775_19046, EPlATAG00000000782, EPlATAG00000000704, F775_44079, F775_07385, EPlATAG00000001119, EPlATAG00000002263, F775_24591, F775_21805, F775_42289, EPlATAG00000000453, F775_14986, EPlATAG00000001870, EPlATAG00000001943, EPlATAG00000002516, F775_06557, EPlATAG00000001630,
EPlATAG00000001796, EPlATAG00000002857, F775_26070, F775_05959, EPlATAG00000000563, EPlATAG00000000852, EPlATAG00000000006, EPlATAG00000001158, EPlATAG00000003037, F775_23705, EPlATAG00000000588, EPlATAG00000000949, EPlATAG00000001959, EPlATAG00000002519, EPlATAG00000002527, EPlATAG00000002024, F775_28927, EPlATAG00000000923, EPlATAG00000001145, EPlATAG00000001918, EPlATAG00000000784, EPlATAG00000002903, EPlATAG00000002723, EPlATAG00000002539, EPlATAG00000002616,
EPlATAG00000002385, EPlATAG00000000456, EPlATAG00000002742, EPlATAG00000000134, EPlATAG00000002690, EPlATAG00000001486, EPlATAG00000001409, F775_27106, F775_10763, EPlATAG00000002363, EPlATAG00000000780, EPlATAG00000000673, EPlATAG00000002509, EPlATAG00000002099, F775_00136, EPlATAG00000001904, EPlATAG00000000612, EPlATAG00000002419, EPlATAG00000000154, EPlATAG00000000977, EPlATAG00000000440, EPlATAG00000000990, EPlATAG00000000085, EPlATAG00000000238, EPlATAG00000000098,
F775_27560, F775_05300, F775_21088, EPlATAG00000001849, EPlATAG00000002415, EPlATAG00000001942, EPlATAG00000001938, F775_16635, EPlATAG00000001349, EPlATAG00000001293, F775_02440, EPlATAG00000001046, F775_30291, EPlATAG00000001422, EPlATAG00000001199, F775_04991, EPlATAG00000001987, F775_00978, EPlATAG00000001554, EPlATAG00000002889, EPlATAG00000001836, EPlATAG00000002039, F775_03886, EPlATAG00000000452, EPlATAG00000001557,
EPlATAG00000001807, EPlATAG00000001000, F775_18513, EPlATAG00000000727, F775_21513, EPlATAG00000000866, EPlATAG00000001503, EPlATAG00000001357, EPlATAG00000001234, EPlATAG00000001553, EPlATAG00000002862, EPlATAG00000002386, EPlATAG00000002328, EPlATAG00000000350, EPlATAG00000002873, EPlATAG00000000150, EPlATAG00000002733, EPlATAG00000002643, EPlATAG00000002431, EPlATAG00000001613, EPlATAG00000002634, EPlATAG00000000854, EPlATAG00000000606, EPlATAG00000000117, EPlATAG00000001695,
EPlATAG00000002056, F775_43399, F775_13614, EPlATAG00000003039, EPlATAG00000000740, EPlATAG00000000030, EPlATAG00000001376, F775_23623, EPlATAG00000001713, F775_15572, EPlATAG00000002535, EPlATAG00000000634, F775_11559, EPlATAG00000000562, EPlATAG00000003105, EPlATAG00000001893, EPlATAG00000002529, EPlATAG00000000095, F775_17387, F775_25909, EPlATAG00000000420, EPlATAG00000000991, EPlATAG00000002806, EPlATAG00000001238, EPlATAG00000001405,
F775_08725, EPlATAG00000003034, EPlATAG00000001198, EPlATAG00000000057, F775_33076, F775_13656, F775_21087, EPlATAG00000002456, F775_24894, EPlATAG00000001964, EPlATAG00000000412, EPlATAG00000001434, EPlATAG00000001420, F775_00312, F775_42955, EPlATAG00000001127, EPlATAG00000000626, EPlATAG00000001853, EPlATAG00000000988, EPlATAG00000000063, F775_01756, EPlATAG00000001660, EPlATAG00000000479, EPlATAG00000001594, F775_01098,
EPlATAG00000000180, EPlATAG00000000654, EPlATAG00000000060, F775_01208, F775_21593, F775_21007, F775_25392, EPlATAG00000002715, EPlATAG00000002586, EPlATAG00000002015, EPlATAG00000000149, EPlATAG00000000455, EPlATAG00000002145, EPlATAG00000000191, EPlATAG00000000623, F775_07142, F775_26729, EPlATAG00000001240, EPlATAG00000002656, EPlATAG00000001165, EPlATAG00000002148, EPlATAG00000000662, EPlATAG00000002937, EPlATAG00000000482, EPlATAG00000001588,
EPlATAG00000001780, EPlATAG00000002487, EPlATAG00000001190, EPlATAG00000000889, EPlATAG00000001531, F775_26661, EPlATAG00000002482, F775_12122, EPlATAG00000002831, EPlATAG00000002180, EPlATAG00000000128, EPlATAG00000002542, EPlATAG00000001607, EPlATAG00000000871, F775_17136, EPlATAG00000000247, EPlATAG00000001996, EPlATAG00000001978, F775_30989, EPlATAG00000002523, EPlATAG00000000541, EPlATAG00000001262, EPlATAG00000003120, EPlATAG00000002373, F775_29007,
EPlATAG00000001614, EPlATAG00000001727, F775_18985, EPlATAG00000003067, F775_42945, EPlATAG00000001949, EPlATAG00000001007, EPlATAG00000001213, EPlATAG00000001241, F775_27096, EPlATAG00000001741, EPlATAG00000000569, EPlATAG00000001245, F775_31507, EPlATAG00000001860, EPlATAG00000001692, F775_14778, F775_28483, EPlATAG00000001291, EPlATAG00000000404, F775_13159, EPlATAG00000002009, EPlATAG00000003016, EPlATAG00000002243, F775_03630,
EPlATAG00000000268, EPlATAG00000002543, F775_02365, EPlATAG00000001524, EPlATAG00000002107, EPlATAG00000001933, F775_19031, EPlATAG00000000497, EPlATAG00000002702, EPlATAG00000001343, EPlATAG00000001920, EPlATAG00000001171, EPlATAG00000001645, F775_30418, EPlATAG00000001135, F775_25468, EPlATAG00000002559, F775_11493, EPlATAG00000002161, EPlATAG00000002030, F775_17747, F775_04795, F775_14105, EPlATAG00000003012, EPlATAG00000002454,
F775_03038, F775_42335, EPlATAG00000001120, EPlATAG00000001396, F775_14289, F775_06061, EPlATAG00000000783, EPlATAG00000002738, EPlATAG00000000241, EPlATAG00000001017, EPlATAG00000000107, EPlATAG00000000405, EPlATAG00000000361, EPlATAG00000000097, EPlATAG00000002007, EPlATAG00000002479, EPlATAG00000002975, EPlATAG00000000506, EPlATAG00000002262, EPlATAG00000002130, F775_22285, F775_42584, EPlATAG00000002902, EPlATAG00000000198, EPlATAG00000002552,
EPlATAG00000002561, EPlATAG00000000862, F775_24202, EPlATAG00000001765, EPlATAG00000002291, EPlATAG00000000017, EPlATAG00000002575, EPlATAG00000001155, EPlATAG00000000332, EPlATAG00000001269, F775_25040, EPlATAG00000000022, EPlATAG00000000287, EPlATAG00000003007, F775_25460, EPlATAG00000000131, F775_02720, F775_28169, EPlATAG00000002493, EPlATAG00000001509, EPlATAG00000002633, F775_31992, EPlATAG00000000620, F775_03437, EPlATAG00000001840,
EPlATAG00000001018, F775_32857, F775_11621, EPlATAG00000000132, F775_17445, EPlATAG00000001431, F775_30924, EPlATAG00000002507, F775_00501, F775_21191, F775_20848, F775_07450, EPlATAG00000000432, EPlATAG00000000549, EPlATAG00000000823, EPlATAG00000002579, F775_07076, EPlATAG00000001407, F775_23083, EPlATAG00000001484, EPlATAG00000000831, F775_10243, EPlATAG00000000530, EPlATAG00000002707, EPlATAG00000001632,
EPlATAG00000002753, EPlATAG00000002884, EPlATAG00000001441, EPlATAG00000002659, EPlATAG00000002904, EPlATAG00000002544, EPlATAG00000000743, F775_09546, F775_18346, F775_13189, F775_16017, F775_25509, EPlATAG00000003072, EPlATAG00000000843, EPlATAG00000000706, EPlATAG00000000993, EPlATAG00000002826, EPlATAG00000000210, F775_31384, EPlATAG00000000624, F775_42317, F775_15890, EPlATAG00000000311, EPlATAG00000002366, F775_15796,
F775_17749, EPlATAG00000000999, F775_03386, EPlATAG00000000460, F775_26637, EPlATAG00000002239, EPlATAG00000001746, EPlATAG00000001723, EPlATAG00000002940, EPlATAG00000000334, EPlATAG00000002710, EPlATAG00000002688, F775_21169, F775_43971, F775_10291, EPlATAG00000001543, EPlATAG00000002473, EPlATAG00000002914, EPlATAG00000001895, EPlATAG00000001991, F775_09987, EPlATAG00000000997, EPlATAG00000001469, F775_17185, EPlATAG00000000261,
EPlATAG00000001471, EPlATAG00000002797, EPlATAG00000002277, EPlATAG00000002086, F775_17468, EPlATAG00000003061, F775_21916, EPlATAG00000002311, EPlATAG00000002301, EPlATAG00000001459, EPlATAG00000000232, EPlATAG00000000995, EPlATAG00000002713, EPlATAG00000000954, EPlATAG00000002883, EPlATAG00000000315, EPlATAG00000001458, EPlATAG00000001655, EPlATAG00000000351, EPlATAG00000001397, EPlATAG00000001425, EPlATAG00000000618, EPlATAG00000000437, EPlATAG00000001230, EPlATAG00000000172,
EPlATAG00000000574, EPlATAG00000002958, F775_02371, EPlATAG00000001932, EPlATAG00000001642, F775_29000, EPlATAG00000001635, EPlATAG00000001008, EPlATAG00000000537, EPlATAG00000002154, EPlATAG00000001498, F775_11155, F775_01427, EPlATAG00000002932, EPlATAG00000002038, EPlATAG00000001329, EPlATAG00000001215, EPlATAG00000002969, EPlATAG00000001175, F775_30382, EPlATAG00000002604, EPlATAG00000002227, F775_19721, EPlATAG00000002499, EPlATAG00000001925,
EPlATAG00000001955, EPlATAG00000002636, EPlATAG00000002745, F775_29161, EPlATAG00000002480, EPlATAG00000001726, EPlATAG00000002764, F775_15600, F775_30505, EPlATAG00000000466, EPlATAG00000000968, EPlATAG00000000745, EPlATAG00000000204, EPlATAG00000002225, EPlATAG00000001783, EPlATAG00000000047, EPlATAG00000002438, EPlATAG00000001317, EPlATAG00000001163, EPlATAG00000002078, F775_32967, EPlATAG00000003074, EPlATAG00000001115, F775_07999, EPlATAG00000000805,
EPlATAG00000001493, F775_19958, F775_43845, F775_44080, EPlATAG00000001850, EPlATAG00000002823, EPlATAG00000002059, EPlATAG00000002476, EPlATAG00000001817, EPlATAG00000000036, EPlATAG00000002777, EPlATAG00000000550, EPlATAG00000002868, EPlATAG00000001699, EPlATAG00000002423, F775_01432, EPlATAG00000000369, F775_31533, EPlATAG00000002758, EPlATAG00000002625, EPlATAG00000001071, EPlATAG00000001722, F775_21259, EPlATAG00000001221, EPlATAG00000000890,
EPlATAG00000000792, EPlATAG00000000790, EPlATAG00000000349, F775_09245, EPlATAG00000000360, EPlATAG00000001049, EPlATAG00000000433, F775_29516, EPlATAG00000001901, EPlATAG00000001910, F775_28281, EPlATAG00000002778, EPlATAG00000000693, EPlATAG00000001903, EPlATAG00000000140, EPlATAG00000001278, F775_11603, F775_30030, EPlATAG00000001093, F775_03709, EPlATAG00000000944, EPlATAG00000002737, F775_52711, EPlATAG00000000767, F775_04441,
EPlATAG00000001739, EPlATAG00000002135, EPlATAG00000001773, F775_25788, EPlATAG00000000666, EPlATAG00000000053, F775_14806, EPlATAG00000002292, F775_07528, EPlATAG00000002936, EPlATAG00000000144, EPlATAG00000002953, F775_11443, F775_29807, EPlATAG00000001189, EPlATAG00000002794, F775_11976, EPlATAG00000002550, F775_01750, EPlATAG00000001962, F775_22455, EPlATAG00000002703, EPlATAG00000002988, EPlATAG00000002461, EPlATAG00000001172,
EPlATAG00000003040, EPlATAG00000001596, F775_02325, F775_05948, EPlATAG00000000029, F775_19696, EPlATAG00000002661, EPlATAG00000000211, EPlATAG00000002370, F775_11122, F775_10095, EPlATAG00000001537, EPlATAG00000001377, EPlATAG00000002912, EPlATAG00000001057, F775_00132, F775_23609, EPlATAG00000000161, EPlATAG00000000121, F775_43216, EPlATAG00000001775, F775_18046, EPlATAG00000000100, EPlATAG00000001865, EPlATAG00000000702,
F775_12954, EPlATAG00000002851, EPlATAG00000002588, F775_27142, EPlATAG00000000787, F775_43338, F775_26485, EPlATAG00000000708, EPlATAG00000001177, EPlATAG00000001218, EPlATAG00000001816, EPlATAG00000001549, EPlATAG00000002514, EPlATAG00000000297, EPlATAG00000001401, F775_20145, EPlATAG00000001432, EPlATAG00000000343, EPlATAG00000001825, EPlATAG00000000094, EPlATAG00000000468, EPlATAG00000002674, EPlATAG00000002925, F775_02861, EPlATAG00000002679,
EPlATAG00000000942, EPlATAG00000001545, EPlATAG00000001347, F775_17536, F775_13984, EPlATAG00000000798, EPlATAG00000002414, F775_03078, EPlATAG00000001744, EPlATAG00000000735, EPlATAG00000002285, F775_20510, EPlATAG00000000768, F775_05582, EPlATAG00000001101, EPlATAG00000003076, EPlATAG00000000502, EPlATAG00000001148, EPlATAG00000000899, EPlATAG00000002088, F775_06774, F775_24932, EPlATAG00000002949, EPlATAG00000001704, EPlATAG00000003091,
EPlATAG00000000443, EPlATAG00000000005, EPlATAG00000001474, F775_32968, EPlATAG00000000118, EPlATAG00000001243, EPlATAG00000002305, EPlATAG00000000819, EPlATAG00000001201, F775_28883, EPlATAG00000003065, F775_23306, EPlATAG00000002213, F775_20742, EPlATAG00000000304, F775_10725, EPlATAG00000003030, F775_29797, F775_06436, EPlATAG00000003032, EPlATAG00000002706, EPlATAG00000001105, EPlATAG00000002660, EPlATAG00000001021, F775_23283,
EPlATAG00000000141, F775_09598, EPlATAG00000000035, F775_30931, F775_28106, EPlATAG00000002617, EPlATAG00000000560, EPlATAG00000000753, EPlATAG00000001470, EPlATAG00000001539, EPlATAG00000000358, F775_21603, F775_01123, EPlATAG00000002035, EPlATAG00000002319, F775_20698, EPlATAG00000003033, EPlATAG00000002003, F775_00521, EPlATAG00000000136, EPlATAG00000000260, EPlATAG00000002605, EPlATAG00000002390, EPlATAG00000000409, F775_22404,
EPlATAG00000001914, EPlATAG00000000200, EPlATAG00000002619, EPlATAG00000000658, EPlATAG00000002580, F775_02351, EPlATAG00000001052, F775_27393, EPlATAG00000001983, F775_13028, F775_06600
